Hydrogen sulfide biosynthesis in Komagataella phaffii GS115

Class: Sulfur metabolism. Proteins placed by automatic annotation (unreviewed entries).

Sub-pathway: sulfite from sulfate
Step 1 of 3: sulfate adenylyltransferase (EC 2.7.7.4). Genes: MET3 (PAS_chr1-4_0253, C4QXW4)
  sulfate + ATP + H(+) = adenosine 5'-phosphosulfate + diphosphate [RHEA:18133]
Step 2 of 3: adenylyl-sulfate kinase (EC 2.7.1.25). Genes: PAS_chr3_0667 (C4R578)
  adenosine 5'-phosphosulfate + ATP = 3'-phosphoadenylyl sulfate + ADP + H(+) [RHEA:24152]
